Organism: Camponotus floridanus. Proteins placed by automatic annotation (unreviewed entries).

Sub-pathway: N-acetyl-alpha-D-glucosamine 1-phosphate from alpha-D-glucosamine 6-phosphate (route I)
Step 1 of 2: glucosamine-phosphate N-acetyltransferase (EC 2.3.1.4). Genes: EAG_10880 (E2ALL5)
  D-glucosamine 6-phosphate + acetyl-CoA = N-acetyl-D-glucosamine 6-phosphate + CoA + H(+) [RHEA:10292]
Step 2 of 2: phosphoacetylglucosamine mutase (EC 5.4.2.3). Genes: EAG_16236 (E2AG64)
  N-acetyl-alpha-D-glucosamine 1-phosphate = N-acetyl-D-glucosamine 6-phosphate [RHEA:23804]

Sub-pathway: alpha-D-glucosamine 6-phosphate from D-fructose 6-phosphate
Step 1 of 1: glutamine--fructose-6-phosphate transaminase (isomerizing) (EC 2.6.1.16). Genes: EAG_12078 (E2AQI6)
  D-fructose 6-phosphate + L-glutamine = D-glucosamine 6-phosphate + L-glutamate [RHEA:13237]

Pathway: UDP-N-acetyl-alpha-D-glucosamine biosynthesis (nucleotide-sugar biosynthesis) in Camponotus floridanus.
